Organism: Fragaria vesca
Source: MapMan bin assignment (PLAZA 5.0)

Sulfate (6):
FvH4_2g04460, FvH4_1g17660, FvH4_2g38710, FvH4_3g01900, FvH4_4g01660, FvH4_3g28720

Sulfite detoxification (2):
FvH4_4g23890, FvH4_6g53430

MapMan bin: Nutrient uptake > sulfur assimilation
Identifier: 25.2
Parent bin: Nutrient uptake
Child terms with annotated genes: Nutrient uptake > sulfur assimilation > sulfate assimilation (6); Nutrient uptake > sulfur assimilation > sulfite detoxification (2)
